L-glutamate biosynthesis via GLT pathway in Aspergillus sclerotioniger CBS 115572

Class: Amino-acid biosynthesis. Proteins placed by automatic annotation (unreviewed entries).

Sub-pathway: L-glutamate from 2-oxoglutarate and L-glutamine (NAD(+) route)
Step 1 of 1: glutamate synthase (NADH) (EC 1.4.1.14). Genes: BO94DRAFT_177016 (A0A317VXB2)
  2 L-glutamate + NAD(+) = L-glutamine + 2-oxoglutarate + NADH + H(+) [RHEA:13753]
